Starch and sucrose metabolism in unclassified Clostridiales 4 (metagenomic species pangenome msp_0790)
Subsystem of Gut microbiome atlas model msp_0790, a genome-scale metabolic model of unclassified Clostridiales 4 (metagenomic species pangenome msp_0790). It holds 13 reactions.
The model file names no subsystems; reactions are grouped by the subsystem or pathway that their identifiers have in BiGG, VMH, KEGG or MetaCyc, so a group may be only a fragment of its pathway.

- H2O + CELB → 2 beta-D-Glucose in the cytosol. beta-D-Glucoside glucohydrolase (EC 3.2.1.21), no gene assigned.
- H2O + CELB → 2 D-Glucose in the cytosol. 1,4-beta-D-Glucan glucohydrolase (EC 3.2.1.74, 3.2.1.21), no gene assigned.
- Maltose + Amylotriose ⇌ D-Glucose + Maltotetraose in the cytosol. Amylomaltase (maltotriose) (EC 2.4.1.25), no gene assigned.
- Maltose + Maltotetraose ⇌ D-Glucose + Maltopentaose in the cytosol. Amylomaltase (maltotetraose) (EC 2.4.1.25), no gene assigned.
- Maltose + Maltopentaose ⇌ D-Glucose + Maltohexaose in the cytosol. Amylomaltase (maltopentaose) (EC 2.4.1.25), no gene assigned.
- H2O + Trehalose 6-phosphate → D-Glucose + D-glucose-6-phosphate in the cytosol. alpha,alpha-Trehalose-6-phosphate phosphoglucohydrolase (EC 3.2.1.122, 3.2.1.93), no gene assigned.
- H+ + Sucrose + Protein N-pros-phosphohistidine → 6-Phosphosucrose + Protein histidine in the cytosol. Protein-N(pai)-phosphohistidine:sugar N(pai)-phosphotransferase (EC 2.7.1.69), no gene assigned.
- H2O + 6-Phosphosucrose → D-glucose-6-phosphate + D-Fructose in the cytosol. Sucrose 6-phosphate fructohydrolase (EC 3.2.1.26), no gene assigned.
- Phosphate + H+ + Starch ⇌ Glucose-1-phosphate + Amylose in the cytosol. 1,4-alpha-D-Glucan:orthophosphate alpha-D-glucosyltransferase (EC 2.4.1.1), no gene assigned.
- ATP + Glucose-1-phosphate ⇌ PPi + ADPglucose in the cytosol. ATP:alpha-D-glucose-1-phosphate adenyltransferase (EC 2.7.7.27), no gene assigned.
- H2O + D-Glucoside → D-Glucose + ROH in the cytosol. D-Glucoside glucohydrolase (EC 3.2.1.21), no gene assigned.
- Starch → 4 D-Glucose + Maltose in the cytosol. 1,4-alpha-D-Glucan maltohydrolase (EC 3.2.1.2), no gene assigned.
- H2O + Maltose → 2 D-Glucose in the cytosol. alpha-D-Glucoside glucohydrolase (EC 3.2.1.20), no gene assigned.